D-alanine biosynthesis in Pedococcus dokdonensis

Class: Amino-acid biosynthesis. Proteins placed by automatic annotation (unreviewed entries).

Sub-pathway: D-alanine from L-alanine
Step 1 of 1: alanine racemase (EC 5.1.1.1). Genes: SAMN04489867_2187 (A0A1H0S2W0)
  L-alanine = D-alanine [RHEA:20249]
